Pathway: Other glycan degradation - Gimibacter soli
KEGG pathway gso00511
Organism: Gimibacter soli (Prokaryotes > Bacteria > Alphaproteobacteria > Gimibacter)
Genes are placed on KEGG's reference pathway by orthology. The organism may not use every step.
Class: Metabolism > Glycan biosynthesis and metabolism

Genes:
PH603_16210: family 20 glycosylhydrolase [K12373; EC 3.2.1.52]
